Branched-chain amino acid metabolism in Theobroma cacao

Organism: Theobroma cacao. PlantSEED functional roles with their genes and reactions; genes were assigned by protein similarity to curated Arabidopsis enzymes.

Methionine gamma-lyase (EC 4.4.1.11)
  genes: Thecc1EG022372t1
  H2O + L-Methionine <=> NH3 + 2-Oxobutyrate + MTTL
Acetolactate synthase large subunit (EC 2.2.1.6)
  genes: Thecc1EG020010t1
  2 Pyruvate + H+ => CO2 + (S)-2-Acetolactate
  Pyruvate + H+ + 2-Oxobutyrate => CO2 + 2-Aceto-2-hydroxybutanoate
Acetolactate synthase small subunit (EC 2.2.1.6)
  genes: Thecc1EG047047t1, Thecc1EG023447t1
  2 Pyruvate + H+ => CO2 + (S)-2-Acetolactate
  Pyruvate + H+ + 2-Oxobutyrate => CO2 + 2-Aceto-2-hydroxybutanoate
Ketol-acid reductoisomerase (EC 1.1.1.86)
  genes: Thecc1EG029710t1, Thecc1EG046687t1, Thecc1EG046686t1
  NADPH + H+ + 2-Aceto-2-hydroxybutanoate <=> NADP + 2,3-Dihydroxy-3-methylvalerate
  NADP + DIOH-ISOVALERATE <=> NADPH + H+ + (S)-2-Acetolactate
Dihydroxy-acid dehydratase (EC 4.2.1.9)
  genes: Thecc1EG020385t1
  DIOH-ISOVALERATE => H2O + 3-Methyl-2-oxobutanoate
  2,3-Dihydroxy-3-methylvalerate => H2O + 3MOP
Branched-chain alpha-keto acid dehydrogenase, E1 component, alpha subunit (EC 1.2.4.4)
  genes: Thecc1EG001513t1, Thecc1EG035302t1, Thecc1EG035303t1
  NAD + CoA + 4MOP <=> NADH + CO2 + Isovaleryl-CoA
  NAD + CoA + 3MOP <=> NADH + CO2 + 2-Methylbutyryl-CoA
  NAD + CoA + 3-Methyl-2-oxobutanoate <=> NADH + CO2 + Isobutyryl-CoA
Branched-chain alpha-keto acid dehydrogenase, E1 component, beta subunit (EC 1.2.4.4)
  genes: Thecc1EG038623t5
  NAD + CoA + 4MOP <=> NADH + CO2 + Isovaleryl-CoA
  NAD + CoA + 3MOP <=> NADH + CO2 + 2-Methylbutyryl-CoA
  NAD + CoA + 3-Methyl-2-oxobutanoate <=> NADH + CO2 + Isobutyryl-CoA
Dihydrolipoamide acyltransferase component of branched-chain alpha-keto acid dehydrogenase complex (EC 2.3.1.168)
  genes: Thecc1EG046789t1
  NAD + CoA + 4MOP <=> NADH + CO2 + Isovaleryl-CoA
  NAD + CoA + 3MOP <=> NADH + CO2 + 2-Methylbutyryl-CoA
  NAD + CoA + 3-Methyl-2-oxobutanoate <=> NADH + CO2 + Isobutyryl-CoA
Dihydrolipoamide dehydrogenase of branched-chain alpha-keto acid dehydrogenase (EC 1.8.1.4)
  genes: Thecc1EG021441t1
  NAD + CoA + 4MOP <=> NADH + CO2 + Isovaleryl-CoA
  NAD + CoA + 3MOP <=> NADH + CO2 + 2-Methylbutyryl-CoA
  NAD + CoA + 3-Methyl-2-oxobutanoate <=> NADH + CO2 + Isobutyryl-CoA
Threonine dehydratase biosynthetic (EC 4.3.1.19)
  genes: Thecc1EG022372t1
  L-Threonine => NH3 + 2-Oxobutyrate
Branched-chain amino acid aminotransferase (EC 2.6.1.42)
  genes: Thecc1EG000863t1, Thecc1EG034630t1, Thecc1EG034633t1, Thecc1EG006337t2, Thecc1EG034632t1, Thecc1EG006338t1
  2-Oxoglutarate + L-Valine <=> L-Glutamate + 3-Methyl-2-oxobutanoate
  2-Oxoglutarate + L-Isoleucine <=> L-Glutamate + 3MOP
  2-Oxoglutarate + L-Leucine <=> L-Glutamate + 4MOP
2-isopropylmalate synthase (EC 2.3.3.13)
  genes: Thecc1EG020103t1
  CoA + H+ + 2-Isopropylmalate <=> H2O + Acetyl-CoA + 3-Methyl-2-oxobutanoate
3-isopropylmalate dehydratase large subunit (EC 4.2.1.33)
  genes: Thecc1EG021015t1, Thecc1EG021013t1
  3-Isopropylmalate <=> H2O + 2-Isopropylmaleate
  2-Isopropylmalate <=> H2O + 2-Isopropylmaleate
3-isopropylmalate dehydratase small subunit (EC 4.2.1.33)
  genes: Thecc1EG007626t1
  3-Isopropylmalate <=> H2O + 2-Isopropylmaleate
  2-Isopropylmalate <=> H2O + 2-Isopropylmaleate
3-isopropylmalate dehydrogenase (EC 1.1.1.85)
  genes: Thecc1EG027344t1
  NAD + 3-Isopropylmalate <=> NADH + H+ + 2-isopropyl-3-oxosuccinate

Class: Amino acids

MetaCyc pathways covered: L-isoleucine biosynthesis I (from threonine); L-leucine biosynthesis; L-valine biosynthesis